Lysine biosynthesis in Indibacter alkaliphilus LW1
Subsystem of EMBL GEMs Indibacter alkaliphilus LW1, a genome-scale metabolic model of Indibacter alkaliphilus LW1. It holds 3 reactions and 2 genes.
The model file names no subsystems; reactions are grouped by the subsystem or pathway that their identifiers have in BiGG, VMH, KEGG or MetaCyc, so a group may be only a fragment of its pathway.

reaction | equation | compartment | EC | gene rule | PMID
THPAT: L-2,3,4,5-tetrahydrodipicolinate N2-acetyltransferase | Acetyl-CoA + H2O + 2,3,4,5-Tetrahydrodipicolinate → CoA + N-Acetyl-L-2-amino-6-oxopimelate | cytosol | 2.3.1.89 | WP_009036231.1 | -
ADAPAT: E N-acetyl-L,L-diaminopimelate aminotransferase | L-Glutamate + N-Acetyl-L-2-amino-6-oxopimelate ⇌ 2-Oxoglutarate + N6-Acetyl-LL-2,6-diaminoheptanedioate | cytosol | 2.6.1.- | WP_009033689.1 | -
DAPDA: N-acetyl-L,L-diaminopimelate deacetylase | H2O + N6-Acetyl-LL-2,6-diaminoheptanedioate ⇌ LL-2,6-Diaminoheptanedioate + Acetate | cytosol | 3.5.1.47 | - | -